One subsystem of Chlorella Ohadii GEM (fayazsoleymani/c_ohadii_GEM), a genome-scale metabolic model of Chlorella ohadii: 15 reactions and 21 genes.
The model file names no subsystems; reactions are grouped by the subsystem or pathway that their identifiers have in BiGG, VMH, KEGG or MetaCyc, so a group may be only a fragment of its pathway.

reaction | equation | compartment | EC | gene rule | PMID
fructose-1,6-bisphosphate aldolase;D-fructose-1,6-bisphosphate D-glyceraldehyde-3-phosphate-lyase (glycerone-phosphate-forming);fructose bisphosphate aldolase;fructose-bisphosphate aldolase;D-fructose 1,6-bisphosphate aldolase | beta-D-fructose 1,6-bisphosphate [chloroplast] → pmet_F16ALDOLASE-RXN [0] | several | 4.1.2.13 | KAI7844816.1 or KAI7838012.1 or KAI7840511.1 or KAI7838013.1 or KAI7840764.1 | -
fructose-1,6-bisphosphatase;fructose 1,6-bisphosphatase;fructose-1,6-biphosphate phosphatase | beta-D-fructose 1,6-bisphosphate [chloroplast] + H2O [chloroplast] → pmet_F16BDEPHOS-RXN [0] | several | 3.1.3.11 | KAI7838948.1 or KAI7841302.1 or (KAI7839213.1 and KAI7842573.1) | -
sedoheptulose bisphosphatase | D-sedoheptulose 1,7-bisphosphate + H2O → D-SEDOHEPTULOSE-7-P + phosphate | chloroplast | 3.1.3.37 | KAI7838948.1 or KAI7841302.1 | -
sedoheptulose-7-phosphate:D-glyceraldehyde-3-phosphate glycoaldehyde transferase;transketolase | D-SEDOHEPTULOSE-7-P + D-glyceraldehyde 3-phosphate → RIBOSE-5P + D-xylulose 5-phosphate | chloroplast | 2.2.1.1 | KAI7835555.1 | -
ribulose-phosphate 3-epimerase;ribulose phosphate 3-epimerase;pentose-5-phosphate 3-epimerase | D-xylulose 5-phosphate → D-ribulose 5-phosphate | chloroplast | 5.1.3.1 | KAI7843112.1 and KAI7845266.1 | -
phosphoribulokinase | D-ribulose 5-phosphate [chloroplast] + ATP [chloroplast] + 0.000215176 prot_KAI7843054.1 [0] → D-ribulose-1,5-bisphosphate [chloroplast] + H+ [chloroplast] + ADP [chloroplast] | several | 2.7.1.19 | KAI7837150.1 | -
ribulose bisphosphate carboxylase | D-ribulose-1,5-bisphosphate [chloroplast] + H2O [chloroplast] + CO2 [chloroplast] + 1.27241e-05 prot_KAI7835873.1 [0] → 2 H+ [chloroplast] + 2 3-phospho-D-glycerate [chloroplast] | several | 4.1.1.39 | KAI7837191.1 | -
phosphoglycerate kinase;3-phosphoglycerate kinase | ATP + 3-phospho-D-glycerate → 3-phospho-D-glyceroyl phosphate + ADP | chloroplast | 2.7.2.3 | KAI7841103.1 or KAI7844575.1 | -
glyceraldehyde-3-phosphate dehydrogenase | H+ + NADPH + 3-phospho-D-glyceroyl phosphate → D-glyceraldehyde 3-phosphate + phosphate + NADP+ | chloroplast | 1.2.1.13 | KAI7837751.1 | - Closed in the default model.
D-fructose 6-phosphate:D-glyceraldehyde-3-phosphate glycolaldehydetransferase;transketolase | D-glyceraldehyde 3-phosphate + beta-D-fructofuranose 6-phosphate → D-xylulose 5-phosphate + D-erythrose 4-phosphate | chloroplast | 2.2.1.1 | KAI7835555.1 | -
sedoheptulose-1,7-bisphosphate aldolase;sedoheptulose bisphosphate aldolase | glycerone phosphate [chloroplast] + D-erythrose 4-phosphate [chloroplast] → pmet_SEDOBISALDOL-RXN [0] | several | 4.1.2.13 | KAI7844816.1 or KAI7838012.1 or KAI7840511.1 or KAI7838013.1 or KAI7840764.1 | -
ribose-5-phosphate isomerase A;ribose 5-phosphate isomerase | D-ribulose 5-phosphate → RIBOSE-5P | chloroplast | 5.3.1.6 | KAI7841747.1 | -
triosephosphate isomerase;D-glyceraldehyde-3-phosphate aldose-ketose-isomerase;triose phosphate isomerase;triose-phosphate isomerase_cytoplasm | D-glyceraldehyde 3-phosphate → glycerone phosphate | cytoplasm | - | KAI7844483.1 or KAI7844482.1 | -
triosephosphate isomerase;D-glyceraldehyde-3-phosphate aldose-ketose-isomerase;triose phosphate isomerase;triose-phosphate isomerase_mitochondrion | D-glyceraldehyde 3-phosphate → glycerone phosphate | mitochondrion | - | KAI7837786.1 | -
triosephosphate isomerase;D-glyceraldehyde-3-phosphate aldose-ketose-isomerase;triose phosphate isomerase;triose-phosphate isomerase | glycerone phosphate → D-glyceraldehyde 3-phosphate | chloroplast | - | KAI7844483.1 or KAI7844482.1 or KAI7837786.1 | -

Subsystem: Calvin-Benson-Bassham cycle